L-tryptophan biosynthesis in Prosthecochloris marina

Class: Amino-acid biosynthesis. Proteins placed by automatic annotation (unreviewed entries).

Sub-pathway: L-tryptophan from chorismate
Step 1 of 5: anthranilate synthase (EC 4.1.3.27). Genes: trpE (CR164_07075, A0A317T606)
  chorismate + L-glutamine = anthranilate + pyruvate + L-glutamate + H(+) [RHEA:21732]
Step 2 of 5: anthranilate phosphoribosyltransferase (EC 2.4.2.18). Genes: trpD (CR164_09330, A0A317T8G0)
  N-(5-phospho-beta-D-ribosyl)anthranilate + diphosphate = 5-phospho-alpha-D-ribose 1-diphosphate + anthranilate [RHEA:11768]
Step 3 of 5: phosphoribosylanthranilate isomerase (EC 5.3.1.24). Genes: trpF (CR164_07840, A0A317T8I0)
  N-(5-phospho-beta-D-ribosyl)anthranilate = 1-(2-carboxyphenylamino)-1-deoxy-D-ribulose 5-phosphate [RHEA:21540]
Step 4 of 5: indole-3-glycerol-phosphate synthase (EC 4.1.1.48). Genes: trpC (CR164_09715, A0A317T4M5)
  1-(2-carboxyphenylamino)-1-deoxy-D-ribulose 5-phosphate + H(+) = (1S,2R)-1-C-(indol-3-yl)glycerol 3-phosphate + CO2 + H2O [RHEA:23476]
Step 5 of 5: tryptophan synthase (EC 4.2.1.20). Genes: trpB (CR164_09200, A0A317T4K9), trpA (CR164_09150, A0A317T5N9), trpB (CR164_05025, A0A317T6X2)
  (1S,2R)-1-C-(indol-3-yl)glycerol 3-phosphate + L-serine = D-glyceraldehyde 3-phosphate + L-tryptophan + H2O [RHEA:10532]
